XMP biosynthesis via de novo pathway in Thermus arciformis

Class: Purine metabolism. Proteins placed by automatic annotation (unreviewed entries).

Sub-pathway: XMP from IMP
Step 1 of 1: IMP dehydrogenase (EC 1.1.1.205). Genes: guaB (SAMN04488243_101185, A0A1G7CW37)
  IMP + NAD(+) + H2O = XMP + NADH + H(+) [RHEA:11708]
